Peptidoglycan biosynthesis in Pleomorphomonas diazotrophica

Class: Cell wall biogenesis. Proteins placed by automatic annotation (unreviewed entries).

Member: D-alanine--D-alanine ligase (EC 6.3.2.4). Genes: ddl (CXZ10_01185, A0A1I4VDX2), ddl (CXZ10_17150, A0A1I4W5H3)
  2 D-alanine + ATP = D-alanyl-D-alanine + ADP + phosphate + H(+) [RHEA:11224]
Member: UDP-N-acetylmuramate dehydrogenase (EC 1.3.1.98). Genes: murB (CXZ10_01180, A0A1I4VE36)
  UDP-N-acetyl-alpha-D-muramate + NADP(+) = UDP-N-acetyl-3-O-(1-carboxyvinyl)-alpha-D-glucosamine + NADPH + H(+) [RHEA:12248]
Member: glutamate racemase (EC 5.1.1.3). Genes: murI (CXZ10_02115, A0A2N3M008)
  L-glutamate = D-glutamate [RHEA:12813]
Member: UDP-N-acetylmuramoyl-L-alanine--D-glutamate ligase (EC 6.3.2.9). Genes: murD (CXZ10_01160, A0A1I4VE53)
  UDP-N-acetyl-alpha-D-muramoyl-L-alanine + D-glutamate + ATP = UDP-N-acetyl-alpha-D-muramoyl-L-alanyl-D-glutamate + ADP + phosphate + H(+) [RHEA:16429]
Member: UDP-N-acetylglucosamine 1-carboxyvinyltransferase (EC 2.5.1.7). Genes: murA (CXZ10_11350, A0A1I4WIV3)
  phosphoenolpyruvate + UDP-N-acetyl-alpha-D-glucosamine = UDP-N-acetyl-3-O-(1-carboxyvinyl)-alpha-D-glucosamine + phosphate [RHEA:18681]
Member: UDP-N-acetylmuramate--L-alanine ligase (EC 6.3.2.8). Genes: murC (CXZ10_01175, A0A1I4VE12)
  UDP-N-acetyl-alpha-D-muramate + L-alanine + ATP = UDP-N-acetyl-alpha-D-muramoyl-L-alanine + ADP + phosphate + H(+) [RHEA:23372]
Member: UDP-N-acetylmuramoyl-L-alanyl-D-glutamate--2,6-diaminopimelate ligase (EC 6.3.2.13); UDP-N-acetylmuramoyl-tripeptide--D-alanyl-D-alanine ligase (EC 6.3.2.10). Genes: murE (CXZ10_01150, A0A1I4VDW9)
  UDP-N-acetyl-alpha-D-muramoyl-L-alanyl-D-glutamate + meso-2,6-diaminopimelate + ATP = UDP-N-acetyl-alpha-D-muramoyl-L-alanyl-gamma-D-glutamyl-meso-2,6-diaminopimelate + ADP + phosphate + H(+) [RHEA:23676]
  D-alanyl-D-alanine + UDP-N-acetyl-alpha-D-muramoyl-L-alanyl-gamma-D-glutamyl-meso-2,6-diaminopimelate + ATP = UDP-N-acetyl-alpha-D-muramoyl-L-alanyl-gamma-D-glutamyl-meso-2,6-diaminopimeloyl-D-alanyl-D-alanine + ADP + phosphate + H(+) [RHEA:28374]
Member: peptidoglycan glycosyltransferase (EC 2.4.99.28). Genes: CXZ10_06395 (A0A1I4Q3C1), pbpC (CXZ10_02795, A0A1I4QYN7), CXZ10_14220 (A0A1I4SV05), mtgA (CXZ10_16680, A0A2N3LUA4), CXZ10_12540 (A0A2N3LWH3)
  [GlcNAc-(1->4)-Mur2Ac(oyl-L-Ala-gamma-D-Glu-L-Lys-D-Ala-D-Ala)](n)-di-trans,octa-cis-undecaprenyl diphosphate + beta-D-GlcNAc-(1->4)-Mur2Ac(oyl-L-Ala-gamma-D-Glu-L-Lys-D-Ala-D-Ala)-di-trans,octa-cis-undecaprenyl diphosphate = [GlcNAc-(1->4)-Mur2Ac(oyl-L-Ala-gamma-D-Glu-L-Lys-D-Ala-D-Ala)](n+1)-di-trans,octa-cis-undecaprenyl diphosphate + di-trans,octa-cis-undecaprenyl diphosphate + H(+) [RHEA:23708]
Member: phospho-N-acetylmuramoyl-pentapeptide-transferase (EC 2.7.8.13). Genes: mraY (CXZ10_01155, A0A1I4VDX1)
  UDP-N-acetyl-alpha-D-muramoyl-L-alanyl-gamma-D-glutamyl-meso-2,6-diaminopimeloyl-D-alanyl-D-alanine + di-trans,octa-cis-undecaprenyl phosphate = di-trans,octa-cis-undecaprenyl diphospho-N-acetyl-alpha-D-muramoyl-L-alanyl-D-glutamyl-meso-2,6-diaminopimeloyl-D-alanyl-D-alanine + UMP [RHEA:28386]
Member: undecaprenyldiphospho-muramoylpentapeptide beta-N-acetylglucosaminyltransferase (EC 2.4.1.227). Genes: murG (CXZ10_01170, A0A1I4VE22)
  di-trans,octa-cis-undecaprenyl diphospho-N-acetyl-alpha-D-muramoyl-L-alanyl-D-glutamyl-meso-2,6-diaminopimeloyl-D-alanyl-D-alanine + UDP-N-acetyl-alpha-D-glucosamine = di-trans,octa-cis-undecaprenyl diphospho-[N-acetyl-alpha-D-glucosaminyl-(1->4)]-N-acetyl-alpha-D-muramoyl-L-alanyl-D-glutamyl-meso-2,6-diaminopimeloyl-D-alanyl-D-alanine + UDP + H(+) [RHEA:31227]
Other members. Genes: CXZ10_03700 (A0A1I4QQW0), mviN (CXZ10_08935, A0A1I4T8N5), CXZ10_18480 (A0A1I4TVS4), CXZ10_13170 (A0A1I4V1Y4), CXZ10_06685 (A0A1I4WL23), CXZ10_18485 (A0A2N3LTE2), CXZ10_10285 (A0A2N3LXE3), CXZ10_02765 (A0A2N3M0B2), CXZ10_02495 (A0A2N3M2H6), CXZ10_00785 (A0A2N3M316)
